Organism: Allofrancisella frigidaquae. Proteins placed by automatic annotation (unreviewed entries).

Sub-pathway: L-proline from L-glutamate 5-semialdehyde
Step 1 of 1: pyrroline-5-carboxylate reductase (EC 1.5.1.2). Genes: proC (E3E15_01510, A0A6M3HSI3)
  L-proline + NAD(+) = (S)-1-pyrroline-5-carboxylate + NADH + 2 H(+) [RHEA:14105]
  L-proline + NADP(+) = (S)-1-pyrroline-5-carboxylate + NADPH + 2 H(+) [RHEA:14109]

Pathway: L-proline biosynthesis (amino-acid biosynthesis) in Allofrancisella frigidaquae.
